Organism: Zoysia japonica ssp. nagirizaki
Source: MapMan bin assignment (PLAZA 5.0)

Genes assigned to this bin (14):
Zjn_sc00002.1.g12880.1.am.mkhc, Zjn_sc00105.1.g00840.1.sm.mkhc, Zjn_sc00105.1.g01260.1.am.mkhc, Zjn_sc00014.1.g00900.1.sm.mkhc, Zjn_sc00003.1.g10890.1.sm.mkhc, Zjn_sc00088.1.g01420.1.sm.mkhc, Zjn_sc00001.1.g04030.1.sm.mkhc, Zjn_sc00148.1.g00840.1.sm.mk, Zjn_sc00019.1.g03410.1.sm.mkhc, Zjn_sc02689.1.g00010.1.sm.mkhc, Zjn_sc00013.1.g01000.1.sm.mkhc, Zjn_sc00065.1.g01000.1.am.mk, Zjn_sc00148.1.g00850.1.sm.mk, Zjn_sc00103.1.g00400.1.sm.mkhc

MapMan bin: RNA biosynthesis > transcriptional regulation > NF-Y transcription factor complex > component NF-YA
Identifier: 15.5.49.1
Parent bin: RNA biosynthesis > transcriptional regulation > NF-Y transcription factor complex
